A KEGG organism pathway
Organism: Desulfitobacterium elongatum NIT-TF6
Derived from the reference map by orthology, which does not show that the pathway is active here.
Only part of this genome's gene assignments is listed here.

Reactions
  D-Tagatose 6-phosphate <=> D-Tagatose 1,6-bisphosphate. D-Tagatose 6-phosphate + ATP <=> D-Tagatose 1,6-bisphosphate + ADP (R03236, EC 2.7.1.11). Catalysed by 6-phosphofructokinase 1: pfkA (DESULF6_28350).
  D-Tagatose 6-phosphate <=> D-Tagatose 1,6-bisphosphate. CTP + D-Tagatose 6-phosphate <=> CDP + D-Tagatose 1,6-bisphosphate (R03237, EC 2.7.1.11). Catalysed by 6-phosphofructokinase 1: pfkA.
  D-Tagatose 6-phosphate <=> D-Tagatose 1,6-bisphosphate. UTP + D-Tagatose 6-phosphate <=> UDP + D-Tagatose 1,6-bisphosphate (R03238, EC 2.7.1.11). Catalysed by 6-phosphofructokinase 1: pfkA.
  D-Tagatose 6-phosphate <=> D-Tagatose 1,6-bisphosphate. ITP + D-Tagatose 6-phosphate <=> IDP + D-Tagatose 1,6-bisphosphate (R03239, EC 2.7.1.11). Catalysed by 6-phosphofructokinase 1: pfkA.

Name of this pathway: Galactose metabolism - Desulfitobacterium elongatum NIT-TF6
KEGG pathway delo00052
Class: Metabolism > Carbohydrate metabolism
